Organism: Homo sapiens
Evidence: text mining, prediction, high-throughput screens or automatic expansion of pathway diagrams; not curated as such by hand

Text-mined or predicted regulation:
HIF1A (Hypoxia-inducible factor 1-alpha) regulates transcription of [this gene product] [PAZAR, DoRothEA confidence D; PMID 21447827]
Transcription factors without a cited paper, each regulates transcription of [this gene product]: CEBPA, E2F4, EGR1, ETS1, FOXP1, GATA3, HNF4A, STAT1, TFAP2C [PAZAR, DoRothEA confidence D]; CTCF [ENCODE-proximal, HOCOMOCO, PAZAR, DoRothEA confidence C]; ZNF263 [ENCODE-proximal, PAZAR, DoRothEA confidence D]

Target: PRKAB2
Identifier: O43741
Protein name: 5'-AMP-activated protein kinase subunit beta-2